Glycerophospholipid metabolism in Halobacillus mangrovi

Class: Membrane lipid metabolism. Proteins placed by automatic annotation (unreviewed entries).

Member: glycerol-3-phosphate dehydrogenase [NAD(P)(+)] (EC 1.1.1.94); glycerol-3-phosphate dehydrogenase (NAD(+)) (EC 1.1.1.8). Genes: gpsA (HM131_10495, A0A1W5ZVG8)
  sn-glycerol 3-phosphate + NAD(+) = dihydroxyacetone phosphate + NADH + H(+) [RHEA:11092]
  sn-glycerol 3-phosphate + NADP(+) = dihydroxyacetone phosphate + NADPH + H(+) [RHEA:11096]
Member: heptaprenylglyceryl phosphate synthase (EC 2.5.1.n9). Genes: pcrB (HM131_17810, A0A1W5ZZ91)
  sn-glycerol 1-phosphate + all-trans-heptaprenyl diphosphate = 3-heptaprenyl-sn-glycero-1-phosphate + diphosphate [RHEA:33495]
